A KEGG organism pathway
Organism: Rhizobium jaguaris (Prokaryotes > Bacteria > Alphaproteobacteria > Rhizobium)
Genes are placed on KEGG's reference pathway by orthology. The organism may not use every step.

[Reaction sequence 1 (genes listed for only part of it)]
1) L-Glutamate => 4-Aminobutanoate. Reaction R00261. No gene is listed for this step.
2) 4-Aminobutanoate <=> Succinate semialdehyde. 4-Aminobutanoate + 2-Oxoglutarate <=> Succinate semialdehyde + L-Glutamate (R01648, EC 2.6.1.19). Catalysed by 4-aminobutyrate aminotransferase: CCGE525_00450; 4-aminobutyrate aminotransferase / (S)-3-amino-2-methylpropionate transaminase / 5-aminovalerate transaminase: CCGE525_20415.
3) Succinate semialdehyde => Succinate. Succinate semialdehyde + NAD+ + H2O <=> Succinate + NADH + H+ (R00713, EC 1.2.1.16). Catalysed by succinate-semialdehyde dehydrogenase / glutarate-semialdehyde dehydrogenase: CCGE525_00445, CCGE525_22795, CCGE525_28085, CCGE525_30290, CCGE525_30465, CCGE525_35445. Alternatively: Succinate semialdehyde + NADP+ + H2O <=> Succinate + NADPH + H+ (R00714, EC 1.2.1.16, 1.2.1.79). Catalysed by succinate-semialdehyde dehydrogenase / glutarate-semialdehyde dehydrogenase: CCGE525_00445, CCGE525_22795, CCGE525_28085, CCGE525_30290, CCGE525_30465, CCGE525_35445.

[Further reactions]
* L-Glutamate <=> Ammonia + 2-Oxoglutarate. L-Glutamate + NAD+ + H2O <=> 2-Oxoglutarate + Ammonia + NADH + H+ (R00243, EC 1.4.1.2, 1.4.1.3). Catalysed by glutamate dehydrogenase (NAD(P)+): CCGE525_35560, CCGE525_37960; glutamate dehydrogenase: CCGE525_22035.
* L-Glutamate <=> Ammonia + 2-Oxoglutarate. L-Glutamate + NADP+ + H2O <=> 2-Oxoglutarate + Ammonia + NADPH + H+ (R00248, EC 1.4.1.13, 1.4.1.3). Catalysed by glutamate dehydrogenase (NAD(P)+): CCGE525_35560, CCGE525_37960; glutamate synthase (NADPH) large chain: CCGE525_17525; glutamate synthase (NADPH) small chain: CCGE525_17520.
* L-Glutamine + 2-Oxoglutarate => L-Glutamate. 2 L-Glutamate + NADP+ <=> L-Glutamine + 2-Oxoglutarate + NADPH + H+ (R00114, EC 1.4.1.13). Catalysed by glutamate synthase (NADPH) large chain: CCGE525_17525; glutamate synthase (NADPH) small chain: CCGE525_17520.
* L-Glutamate => L-Glutamine. ATP + L-Glutamate + Ammonia <=> ADP + Orthophosphate + L-Glutamine (R00253, EC 6.3.1.2). Catalysed by glutamine synthetase: CCGE525_03825, CCGE525_04385, CCGE525_06830, glnA (CCGE525_10225), CCGE525_13090, glnT (CCGE525_22845).
* L-Glutamine => Ammonia + L-Glutamate. L-Glutamine + H2O <=> L-Glutamate + Ammonia (R00256, EC 3.5.1.2, 6.3.5.5). Catalysed by glutaminase: CCGE525_11255; carbamoyl-phosphate synthase large subunit: CCGE525_13650; carbamoyl-phosphate synthase small subunit: CCGE525_13605; phosphoribosylformylglycinamidine synthase subunit PurQ / glutaminase: purQ (CCGE525_11160).
* L-Glutamine => Carbamoyl phosphate. 2 ATP + L-Glutamine + HCO3- + H2O <=> 2 ADP + Orthophosphate + L-Glutamate + Carbamoyl phosphate (R00575, EC 6.3.5.5). Catalysed by carbamoyl-phosphate synthase large subunit: CCGE525_13650; carbamoyl-phosphate synthase small subunit: CCGE525_13605.
* L-Glutamine => D-Glucosamine 6-phosphate. L-Glutamine + D-Fructose 6-phosphate <=> L-Glutamate + D-Glucosamine 6-phosphate (R00768, EC 2.6.1.16). Catalysed by glutamine---fructose-6-phosphate transaminase (isomerizing): glmS (CCGE525_10125), CCGE525_21300, CCGE525_23410, CCGE525_32550, glmS (CCGE525_36285).
* L-Glutamine => 5-Phosphoribosylamine. 5-Phosphoribosylamine + Diphosphate + L-Glutamate <=> L-Glutamine + 5-Phospho-alpha-D-ribose 1-diphosphate + H2O (R01072, EC 2.4.2.14). Catalysed by amidophosphoribosyltransferase: CCGE525_07225.
* (S)-1-Pyrroline-5-carboxylate <=> L-Glutamate. (S)-1-Pyrroline-5-carboxylate + NAD+ + 2 H2O <=> L-Glutamate + NADH + H+ (R00707, EC 1.2.1.88). Catalysed by RHH-type transcriptional regulator, proline utilization regulon repressor / proline dehydrogenase / delta 1-pyrroline-5-carboxylate dehydrogenase: CCGE525_00930.
* (S)-1-Pyrroline-5-carboxylate <=> L-Glutamate. (S)-1-Pyrroline-5-carboxylate + NADP+ + 2 H2O <=> L-Glutamate + NADPH + H+ (R00708, EC 1.2.1.88). Catalysed by RHH-type transcriptional regulator, proline utilization regulon repressor / proline dehydrogenase / delta 1-pyrroline-5-carboxylate dehydrogenase: CCGE525_00930.
* Pyruvate => L-Alanine. L-Alanine + NAD+ + H2O <=> Pyruvate + Ammonia + NADH + H+ (R00396, EC 1.4.1.1). Catalysed by alanine dehydrogenase: ald (CCGE525_09180).
* L-Aspartate <=> Oxaloacetate. L-Aspartate + 2-Oxoglutarate <=> Oxaloacetate + L-Glutamate (R00355, EC 2.6.1.1). Catalysed by aspartate aminotransferase: CCGE525_13740, CCGE525_37820.
* L-Aspartate => Oxaloacetate. L-Aspartate + H2O + Oxygen <=> Oxaloacetate + Ammonia + Hydrogen peroxide (R00357, EC 1.4.3.16). Catalysed by L-aspartate oxidase: CCGE525_31165.
* L-Aspartate <=> D-Aspartate (R00491, EC 5.1.1.13). Catalysed by aspartate racemase: CCGE525_12410.
* L-Aspartate <=> L-Asparagine. ATP + L-Aspartate + L-Glutamine + H2O <=> AMP + Diphosphate + L-Asparagine + L-Glutamate (R00578, EC 6.3.5.4). Catalysed by asparagine synthase (glutamine-hydrolysing): asnB (CCGE525_34460).
* L-Aspartate => N6-(1,2-Dicarboxyethyl)-AMP. GTP + IMP + L-Aspartate <=> GDP + Orthophosphate + N6-(1,2-Dicarboxyethyl)-AMP (R01135, EC 6.3.4.4). Catalysed by adenylosuccinate synthase: CCGE525_16115.
* N6-(1,2-Dicarboxyethyl)-AMP => Fumarate. N6-(1,2-Dicarboxyethyl)-AMP <=> Fumarate + AMP (R01083, EC 4.3.2.2). Catalysed by adenylosuccinate lyase: CCGE525_11110.
* L-Aspartate => N-Carbamoyl-L-aspartate. Carbamoyl phosphate + L-Aspartate <=> Orthophosphate + N-Carbamoyl-L-aspartate (R01397, EC 2.1.3.2). Catalysed by aspartate carbamoyltransferase catalytic subunit: CCGE525_08345.
* L-Aspartate => N-(L-Arginino)succinate. ATP + L-Citrulline + L-Aspartate <=> AMP + Diphosphate + N-(L-Arginino)succinate (R01954, EC 6.3.4.5). Catalysed by argininosuccinate synthase: CCGE525_19995.
* N-(L-Arginino)succinate => Fumarate. N-(L-Arginino)succinate <=> Fumarate + L-Arginine (R01086, EC 4.3.2.1). Catalysed by argininosuccinate lyase: argH (CCGE525_19305).

The pathway described above: Alanine, aspartate and glutamate metabolism - Rhizobium jaguaris
KEGG pathway rjg00250
Class: Metabolism > Amino acid metabolism
